Amino Acid Metabolism in Tessaracoccus flavus RP1T
Subsystem of EMBL GEMs Tessaracoccus flavus RP1T, a genome-scale metabolic model of Tessaracoccus flavus RP1T. It holds 3 reactions and 4 genes.
The model file names no subsystems; reactions are grouped by the subsystem or pathway that their identifiers have in BiGG, VMH, KEGG or MetaCyc, so a group may be only a fragment of its pathway.

- L-Alanine + H2O + NAD+ → H+ + NADH + Ammonium + Pyruvate in the cytosol. L-alanine dehydrogenase (EC 1.4.1.1), encoded by WP_077343824.1.
- L-Glutamate 5-semialdehyde + H2O + NAD+ → L-Glutamate + 2 H+ + NADH in the cytosol. PUTA3 (EC 1.2.1.88), encoded by WP_077341099.1.
- N2-Acetyl-L-ornithine + L-Glutamate ⇌ N-Acetyl-L-glutamate + Ornithine in the cytosol. Ornithine transacetylase (EC 2.3.1.35), encoded by WP_077339583.1 or WP_077342193.1.